polyisoprenoid biosynthesis

Organism: Ricinus communis
Source: CastorbeanCyc enzyme list, placed on PMN pathways by enzyme name (computationally predicted pathway/genome database)

Identifier: PWYQT-4449
Pathway class: Cofactor, Carrier, and Vitamin Biosynthesis
Linked pathways: geranyl diphosphate -> geranyl diphosphate biosynthesis; all-trans-nonaprenyl diphosphate -> plastoquinol-9 biosynthesis I

Summary (from the reference record of this pathway):
General Information: Polyisoprenoid alcohols, such as polyisoprenols, are ubiquitous (even though they can be minor components) in membranes of most living organisms from bacteria, plants and mammals. They are hydrophobic linear polymers, consisting of up to twenty isoprene residues or a hundred carbon atoms (or many more in plants especially), linked head-to-tail, with a hydroxy group at one end (α-residue) and a hydrogen atom at the other (ω-end). In, polyprenols the α-residue has a double bond, which distinguishes them from the a dolichols (or dihydropolyprenols) where the double bond in the α-residue is hydroxylated. Polyisoprenoid alcohols are further differentiated by the geometrical configuration of the double bonds into three subgroups: (i) ω-di-trans-poly-cis-α, ω-tri-trans-poly-cis-α (rubber) (both subgroups are represented by the a cis,trans-polyisoprenyl diphosphate branch of this pathway), and ω-all-trans-α (an all-trans-polyisoprenyl diphosphate branch). For many years, it was assumed that polyprenols were only present in bacteria and plants, especially photosynthetic tissues, whereas dolichols were found in mammals or yeasts, but it is now known that dolichols can also occur at low levels in bacteria and plants and polyprenols in animal cells. Within a given species, components of one chain-length may predominate, but other homologues are usually present. The chain length of the main polyisoprenoid alcohols varies from 11 isoprene units in eubacteria, to 16 or 17 in Drosophila, 15 and 16 in yeasts, 19 in hamsters and 20 in pigs and humans. In plants, the range is from 8 to 22 units, but some species of plant have an additional class of polyprenols with up to 5000 units (rubbers [PMID 10803889]). In tissues, polyisoprenoid alcohols can be present in the free form, esterified with acetate or fatty acids, phosphorylated or monoglycosylated phosphorylated (various forms), depending on species and tissue. In Arabidopsis and many other higher plants, one of the most common trans-polyisoprenol is all-trans-nonaprenyl diphosphate, which contains nine isoprene units and is essential in the biosynthesis of plant quinones, such as ubiquinone-9 (UQ-9) and plastoquinone-9 (PQ-9) [PMID 12437513]. Plastoquinone and ubiquinone are known to be major prenylquinones in plants. Plastoquinone is essential for photosynthetic electron transfer in the chloroplast and ubiquinone is essential for respiratory electron transfer in the mitochondrion. Both quinones have the isoprenylated tail in the quinone structure moiety and the length of the prenyl side chain differs between species. Most plants possess nine or 10 units of the isoprenoid side chain of plastoquinone and ubiquinone: Arabidopsis contains PQ-9 and UQ-9. Two polyprenyl diphosphate synthases catalyzing this reaction have been identified in Arabidopsis (SPS1 and SPS2). SPS1 was shown to catalyze the formation of a range of polyprenyl diphosphate products when incubated in the presence of isopentenyl diphosphate and (2E,6E)-farnesyl diphosphate or geranylgeranyl diphosphate [PMID 15653808].

Reaction steps:
1. geranyl diphosphate + 3-methylbut-3-en-1-yl diphosphate => (2E,6E)-farnesyl diphosphate + diphosphate (EC 2.5.1.10; FPPSYN-RXN)
   enzyme: farnesyl diphosphate synthase, encoded by 29358.T000001, 29629.T000085
2. (2E,6E)-farnesyl diphosphate + 3-methylbut-3-en-1-yl diphosphate => 2-cis,6-trans,10-trans-geranylgeranyl diphosphate + diphosphate (EC 2.5.1; RXN0-5180)
   enzyme: (2E,6E)-farnesyl-diphosphate:isopentenyl-diphosphate cis-1,4-isoprenetransferase, encoded by 28565.T000008, 29830.T000058
3. a di-trans, poly-cis-polyisoprenyl diphosphate + 3-methylbut-3-en-1-yl diphosphate => diphosphate + a di-trans, poly-cis-polyisoprenyl diphosphate (EC 2.5.1; UPPSYN-RXN)
   no enzyme is linked to this step in the database
   follows step 1
4. an all-trans-polyisoprenyl diphosphate + 3-methylbut-3-en-1-yl diphosphate => an all-trans-polyisoprenyl diphosphate + diphosphate (EC 2.5.1; OPPSYN-RXN)
   no enzyme is linked to this step in the database
   follows step 1

Genes (4): 29358.T000001, 29629.T000085, 28565.T000008, 29830.T000058
